Glycolysis / Gluconeogenesis - Ylistrum balloti (Ballot's saucer scallop)
KEGG pathway yba00010
Organism: Ylistrum balloti (Ballot's saucer scallop) (Eukaryotes > Animals > other Protostomes > Mollusks)
The steps and any description are KEGG's general ones. This genome's genes are matched to them by orthology.
Only part of this genome's gene assignments is listed here.
Class: Metabolism > Carbohydrate metabolism

Glycolysis (Embden-Meyerhof pathway), glucose => pyruvate (module M00001, complete in this genome)
Step 1: alpha-D-Glucose => alpha-D-Glucose 6-phosphate. ATP + alpha-D-Glucose <=> ADP + alpha-D-Glucose 6-phosphate (R01786, EC 2.7.1.1). Catalysed by hexokinase: 132559079. Alternatively: alpha-D-Glucose + ADP <=> alpha-D-Glucose 6-phosphate + AMP (R09085, EC 2.7.1.147). Catalysed by ADP-dependent glucokinase: 132551158.
Step 2: alpha-D-Glucose 6-phosphate <=> D-Fructose 6-phosphate. Reaction R13199.
Step 3: D-Fructose 6-phosphate => D-Fructose 1,6-bisphosphate. ATP + D-Fructose 6-phosphate <=> ADP + D-Fructose 1,6-bisphosphate (R00756, EC 2.7.1.11). Catalysed by 6-phosphofructokinase 1: 132546560.
Step 4: D-Fructose 1,6-bisphosphate <=> Glycerone phosphate + D-Glyceraldehyde 3-phosphate. Reaction R01068.
Step 5: Glycerone phosphate <=> D-Glyceraldehyde 3-phosphate. D-Glyceraldehyde 3-phosphate <=> Glycerone phosphate (R01015, EC 5.3.1.1). Catalysed by triosephosphate isomerase (TIM): 132564200.
Step 6: D-Glyceraldehyde 3-phosphate <=> 3-Phospho-D-glyceroyl phosphate. D-Glyceraldehyde 3-phosphate + Orthophosphate + NAD+ <=> 3-Phospho-D-glyceroyl phosphate + NADH + H+ (R01061, EC 1.2.1.12). Catalysed by glyceraldehyde 3-phosphate dehydrogenase (phosphorylating): 132549403.
Step 7: 3-Phospho-D-glyceroyl phosphate <=> 3-Phospho-D-glycerate. ATP + 3-Phospho-D-glycerate <=> ADP + 3-Phospho-D-glyceroyl phosphate (R01512, EC 2.7.2.3). Catalysed by phosphoglycerate kinase: 132562209.
Step 8: 3-Phospho-D-glycerate <=> 2-Phospho-D-glycerate. Reaction R01518.
Step 9: 2-Phospho-D-glycerate <=> Phosphoenolpyruvate. 2-Phospho-D-glycerate <=> Phosphoenolpyruvate + H2O (R00658, EC 4.2.1.11). Catalysed by enolase 1/2/3: 132564235; enolase 4: 132555178.
Step 10: Phosphoenolpyruvate => Pyruvate. ATP + Pyruvate <=> ADP + Phosphoenolpyruvate (R00200, EC 2.7.1.40). Catalysed by pyruvate kinase: 132556270.

Gluconeogenesis, oxaloacetate => fructose-6P (module M00003, complete in this genome)
Step 1: Oxaloacetate => Phosphoenolpyruvate. GTP + Oxaloacetate <=> GDP + Phosphoenolpyruvate + CO2 (R00431, EC 4.1.1.32). Catalysed by phosphoenolpyruvate carboxykinase (GTP): 132555025. Alternatively: ITP + Oxaloacetate <=> IDP + Phosphoenolpyruvate + CO2 (R00726, EC 4.1.1.32). Catalysed by phosphoenolpyruvate carboxykinase (GTP): 132555025.
Step 2: Phosphoenolpyruvate <=> 2-Phospho-D-glycerate. Reaction R00658 (132564235, 132555178), as in step 9 of module M00001.
Step 3: 2-Phospho-D-glycerate <=> 3-Phospho-D-glycerate. Reaction R01518.
Step 4: 3-Phospho-D-glycerate <=> 3-Phospho-D-glyceroyl phosphate. Reaction R01512 (132562209), as in step 7 of module M00001.
Step 5: 3-Phospho-D-glyceroyl phosphate <=> D-Glyceraldehyde 3-phosphate. Reaction R01061 (132549403), as in step 6 of module M00001.
Step 6: D-Glyceraldehyde 3-phosphate <=> Glycerone phosphate. Reaction R01015 (132564200), as in step 5 of module M00001.
Step 7: Glycerone phosphate + D-Glyceraldehyde 3-phosphate <=> D-Fructose 1,6-bisphosphate. Reaction R01068.
Step 8: D-Fructose 1,6-bisphosphate => D-Fructose 6-phosphate. D-Fructose 1,6-bisphosphate + H2O <=> D-Fructose 6-phosphate + Orthophosphate (R00762, EC 3.1.3.11). Catalysed by fructose-1,6-bisphosphatase I: 132559713.

Further reactions
  Pyruvate + Thiamin diphosphate => 2-(alpha-Hydroxyethyl)thiamine diphosphate. Pyruvate + Thiamin diphosphate <=> 2-(alpha-Hydroxyethyl)thiamine diphosphate + CO2 (R00014, EC 1.2.4.1). Catalysed by pyruvate dehydrogenase E1 component subunit alpha: 132550383; pyruvate dehydrogenase E1 component subunit beta: 132561523.
  2-(alpha-Hydroxyethyl)thiamine diphosphate + Enzyme N6-(lipoyl)lysine <=> [Dihydrolipoyllysine-residue acetyltransferase] S-acetyldihydrolipoyllysine + Thiamin diphosphate (R03270, EC 1.2.4.1). Catalysed by pyruvate dehydrogenase E1 component subunit alpha: 132550383; pyruvate dehydrogenase E1 component subunit beta: 132561523.
  [Dihydrolipoyllysine-residue acetyltransferase] S-acetyldihydrolipoyllysine <=> Acetyl-CoA + Enzyme N6-(dihydrolipoyl)lysine. Acetyl-CoA + Enzyme N6-(dihydrolipoyl)lysine <=> CoA + [Dihydrolipoyllysine-residue acetyltransferase] S-acetyldihydrolipoyllysine (R02569, EC 2.3.1.12). Catalysed by pyruvate dehydrogenase E2 component (dihydrolipoyllysine-residue acetyltransferase): 132561468.
  beta-D-Glucose => beta-D-Glucose 6-phosphate. ATP + beta-D-Glucose <=> ADP + beta-D-Glucose 6-phosphate (R01600, EC 2.7.1.1). Catalysed by hexokinase: 132559079.
  beta-D-Glucose <=> beta-D-Glucose 6-phosphate. beta-D-Glucose + ADP <=> beta-D-Glucose 6-phosphate + AMP (R09086, EC 2.7.1.147). Catalysed by ADP-dependent glucokinase: 132551158.
  alpha-D-Glucose 6-phosphate => alpha-D-Glucose. alpha-D-Glucose 6-phosphate + H2O <=> alpha-D-Glucose + Orthophosphate (R01788, EC 3.1.3.9). Catalysed by glucose-6-phosphatase: 132562385.
  alpha-D-Glucose 6-phosphate <=> beta-D-Glucose 6-phosphate (R02739, EC 5.1.3.15). Catalysed by glucose-6-phosphate 1-epimerase: 132553028.
  Pyruvate <=> Phosphoenolpyruvate. ATP + Pyruvate + Orthophosphate <=> AMP + Phosphoenolpyruvate + Diphosphate (R00206, EC 2.7.9.1). Catalysed by pyruvate, orthophosphate dikinase: 132564432.
  Acetaldehyde <=> Acetate. Acetaldehyde + NAD+ + H2O <=> Acetate + NADH + H+ (R00710, EC 1.2.1.3). Catalysed by aldehyde dehydrogenase (NAD+): 132545794; aldehyde dehydrogenase family 7 member A1: 132557920.
  Ethanol <=> Acetaldehyde. Ethanol + NADP+ <=> Acetaldehyde + NADPH + H+ (R00746, EC 1.1.1.2). Catalysed by alcohol dehydrogenase (NADP+): 132552774.
  Ethanol <=> Acetaldehyde. Ethanol + NAD+ <=> Acetaldehyde + NADH + H+ (R00754, EC 1.1.1.1). Catalysed by S-(hydroxymethyl)glutathione dehydrogenase / alcohol dehydrogenase: 132548737.
  D-Glucose 1-phosphate <=> alpha-D-Glucose 6-phosphate (R00959, EC 5.4.2.2). Catalysed by phosphoglucomutase: 132552481; phosphoglucomutase / phosphopentomutase: 132558289.

Modules complete in this genome
  Glycolysis, core module involving three-carbon compounds (M00002)
  Gluconeogenesis, oxaloacetate => fructose-6P (M00003)
  Glycolysis (Embden-Meyerhof pathway), glucose => pyruvate (M00001)
